Organism: Levilactobacillus paucivorans. Proteins placed by automatic annotation (unreviewed entries).

Member: ribonucleoside-diphosphate reductase (EC 1.17.4.1). Genes: IV54_GL001051 (A0A0R2LTI8), IV54_GL001050 (A0A0R2LTM6)
  a 2'-deoxyribonucleoside 5'-diphosphate + [thioredoxin]-disulfide + H2O = a ribonucleoside 5'-diphosphate + [thioredoxin]-dithiol [RHEA:23252]

Pathway: DNA replication (genetic information processing) in Levilactobacillus paucivorans.
